Organism: Vagococcus vulneris. Proteins placed by automatic annotation (unreviewed entries).

Sub-pathway: IMP from 5-formamido-1-(5-phospho-D-ribosyl)imidazole-4-carboxamide
Step 1 of 1: IMP cyclohydrolase (EC 3.5.4.10); phosphoribosylaminoimidazolecarboxamide formyltransferase (EC 2.1.2.3). Genes: purH (CBF37_07900, A0A429ZX56)
  IMP + H2O = 5-formamido-1-(5-phospho-D-ribosyl)imidazole-4-carboxamide [RHEA:18445]
  (6R)-10-formyltetrahydrofolate + 5-amino-1-(5-phospho-beta-D-ribosyl)imidazole-4-carboxamide = 5-formamido-1-(5-phospho-D-ribosyl)imidazole-4-carboxamide + (6S)-5,6,7,8-tetrahydrofolate [RHEA:22192]

Sub-pathway: N(1)-(5-phospho-D-ribosyl)glycinamide from 5-phospho-alpha-D-ribose 1-diphosphate
Step 1 of 2: amidophosphoribosyltransferase (EC 2.4.2.14). Genes: purF (CBF37_07885, A0A429ZX41)
  5-phospho-beta-D-ribosylamine + L-glutamate + diphosphate = 5-phospho-alpha-D-ribose 1-diphosphate + L-glutamine + H2O [RHEA:14905]
Step 2 of 2: phosphoribosylamine--glycine ligase (EC 6.3.4.13). Genes: purD (CBF37_07905, A0A429ZX63)
  5-phospho-beta-D-ribosylamine + glycine + ATP = N(1)-(5-phospho-beta-D-ribosyl)glycinamide + ADP + phosphate + H(+) [RHEA:17453]

Sub-pathway: N(2)-formyl-N(1)-(5-phospho-D-ribosyl)glycinamide from N(1)-(5-phospho-D-ribosyl)glycinamide (10-formyl THF route)
Step 1 of 1: phosphoribosylglycinamide formyltransferase 1 (EC 2.1.2.2). Genes: purN (CBF37_07895, A0A429ZX50)
  N(1)-(5-phospho-beta-D-ribosyl)glycinamide + (6R)-10-formyltetrahydrofolate = N(2)-formyl-N(1)-(5-phospho-beta-D-ribosyl)glycinamide + (6S)-5,6,7,8-tetrahydrofolate + H(+) [RHEA:15053]

Sub-pathway: 5-amino-1-(5-phospho-D-ribosyl)imidazole from N(2)-formyl-N(1)-(5-phospho-D-ribosyl)glycinamide
Step 1 of 2: phosphoribosylformylglycinamidine synthase (EC 6.3.5.3). Genes: purL (CBF37_07880, A0A429ZX57), purS (CBF37_07870, A0A429ZXH6)
  N(2)-formyl-N(1)-(5-phospho-beta-D-ribosyl)glycinamide + L-glutamine + ATP + H2O = 2-formamido-N(1)-(5-O-phospho-beta-D-ribosyl)acetamidine + L-glutamate + ADP + phosphate + H(+) [RHEA:17129]
Step 1 of 2: phosphoribosylformylglycinamidine synthase (EC 6.3.5.3); glutaminase (EC 3.5.1.2). Genes: purQ (CBF37_07875, A0A429ZX55)
  N(2)-formyl-N(1)-(5-phospho-beta-D-ribosyl)glycinamide + L-glutamine + ATP + H2O = 2-formamido-N(1)-(5-O-phospho-beta-D-ribosyl)acetamidine + L-glutamate + ADP + phosphate + H(+) [RHEA:17129]
  L-glutamine + H2O = L-glutamate + NH4(+) [RHEA:15889]
Step 2 of 2: phosphoribosylformylglycinamidine cyclo-ligase (EC 6.3.3.1). Genes: purM (CBF37_07890, A0A429ZX80)
  2-formamido-N(1)-(5-O-phospho-beta-D-ribosyl)acetamidine + ATP = 5-amino-1-(5-phospho-beta-D-ribosyl)imidazole + ADP + phosphate + H(+) [RHEA:23032]

Sub-pathway: 5-amino-1-(5-phospho-D-ribosyl)imidazole-4-carboxylate from 5-amino-1-(5-phospho-D-ribosyl)imidazole (N5-CAIR route)
Step 1 of 2: 5-(carboxyamino)imidazole ribonucleotide synthase (EC 6.3.4.18). Genes: purK (CBF37_07855, A0A429ZX62)
  5-amino-1-(5-phospho-beta-D-ribosyl)imidazole + hydrogencarbonate + ATP = 5-carboxyamino-1-(5-phospho-D-ribosyl)imidazole + ADP + phosphate + 2 H(+) [RHEA:19317]
Step 2 of 2: 5-(carboxyamino)imidazole ribonucleotide mutase (EC 5.4.99.18). Genes: purE (CBF37_07850, A0A429ZX51)
  5-carboxyamino-1-(5-phospho-D-ribosyl)imidazole + H(+) = 5-amino-1-(5-phospho-D-ribosyl)imidazole-4-carboxylate [RHEA:13193]

Sub-pathway: 5-amino-1-(5-phospho-D-ribosyl)imidazole-4-carboxamide from 5-amino-1-(5-phospho-D-ribosyl)imidazole-4-carboxylate
Step 1 of 2: phosphoribosylaminoimidazolesuccinocarboxamide synthase (EC 6.3.2.6). Genes: purC (CBF37_07865, A0A429ZXF3)
  5-amino-1-(5-phospho-D-ribosyl)imidazole-4-carboxylate + L-aspartate + ATP = (2S)-2-[5-amino-1-(5-phospho-beta-D-ribosyl)imidazole-4-carboxamido]succinate + ADP + phosphate + 2 H(+) [RHEA:22628]
Step 2 of 2: adenylosuccinate lyase (EC 4.3.2.2). Genes: CBF37_07860 (A0A429ZXC4)
  N(6)-(1,2-dicarboxyethyl)-AMP = fumarate + AMP [RHEA:16853]
  (2S)-2-[5-amino-1-(5-phospho-beta-D-ribosyl)imidazole-4-carboxamido]succinate = 5-amino-1-(5-phospho-beta-D-ribosyl)imidazole-4-carboxamide + fumarate [RHEA:23920]
Step 2 of 2: adenylosuccinate lyase (EC 4.3.2.2). Genes: CBF37_02385 (A0A430A179)
  (2S)-2-[5-amino-1-(5-phospho-beta-D-ribosyl)imidazole-4-carboxamido]succinate = 5-amino-1-(5-phospho-beta-D-ribosyl)imidazole-4-carboxamide + fumarate [RHEA:23920]
  N(6)-(1,2-dicarboxyethyl)-AMP = fumarate + AMP [RHEA:16853]

Pathway: IMP biosynthesis via de novo pathway (purine metabolism) in Vagococcus vulneris.
